A pathway in Pan troglodytes.

Steps of the pathway:
- MAPK3 -| PMAIP1 [mitochondria]
- PMAIP1 [mitochondria] -> [Mitochondrial damage] (dashed line)
- PMAIP1 [mitochondria] -> [Apoptosis] (dashed line)
- PARP2 [nucleus] -> [Autophagy] (dashed line)
- PARP2 [nucleus] -> [Lipid degeneration] (dashed line)
- PARP2 [nucleus] -| PPARGC1A [nucleus] (dashed line)
- PARP2 [nucleus] -| SIRT1 [nucleus]
- PPARGC1A [nucleus] -> [Mitochondrion organization and biogenesis] (dashed line)
- SIRT1 [nucleus] -> [Autophagy] (dashed line)
- SIRT1 [nucleus] -> [Lipid degeneration] (dashed line)
- SIRT1 [nucleus] -| RPTOR
- SIRT1 [nucleus] -> Alpha; Beta; Gamma (PRKAA1:PRKAA2:PRKAB1:PRKAB2:PRKAG1:PRKAG2:PRKAG3 complex)
- SIRT1 [nucleus] -> [Mitochondrion organization and biogenesis] (dashed line)
- RPTOR -> MTOR:RPTOR:MLST8 complex
- RPTOR -> [Autophagy] (dashed line)
- MTOR:RPTOR:MLST8 complex -> RPS6KB1
- MTOR:RPTOR:MLST8 complex -| [Autophagy] (dashed line)
- MTOR:RPTOR:MLST8 complex -> [Glycolysis] (dashed line)
- RPS6KB1 -> [Ribosome biogenesis and assembly] (dashed line)
- Alpha; Beta; Gamma (PRKAA1:PRKAA2:PRKAB1:PRKAB2:PRKAG1:PRKAG2:PRKAG3 complex) -> [Autophagy] (dashed line)
- Alpha; Beta; Gamma (PRKAA1:PRKAA2:PRKAB1:PRKAB2:PRKAG1:PRKAG2:PRKAG3 complex) -> [Lipid degeneration]
- Alpha; Beta; Gamma (PRKAA1:PRKAA2:PRKAB1:PRKAB2:PRKAG1:PRKAG2:PRKAG3 complex) -> RPTOR
- Alpha; Beta; Gamma (PRKAA1:PRKAA2:PRKAB1:PRKAB2:PRKAG1:PRKAG2:PRKAG3 complex) -> PPARGC1A [nucleus]
- Alpha; Beta; Gamma (PRKAA1:PRKAA2:PRKAB1:PRKAB2:PRKAG1:PRKAG2:PRKAG3 complex) -> SIRT1 [nucleus]
- Alpha; Beta; Gamma (PRKAA1:PRKAA2:PRKAB1:PRKAB2:PRKAG1:PRKAG2:PRKAG3 complex) -> NAD+
- NAD+ -> SIRT1 [nucleus]
- NAD+ -> MDH1
- MDH1 -> PMAIP1 [mitochondria]
- MDH1 -> [Apoptosis] (dashed line)
- MDH1 -> NAD+
- MDH1 -> Malate
- MDH1 -> Oxaloacetate
- Malate -> Oxaloacetate
- Oxaloacetate -> Malate

Gene products (17): SIRT1, MTOR, RPS6KB1, MAPK3, PMAIP1, MDH1, RPTOR, MLST8, PRKAA1, PRKAA2, PRKAB1, PRKAB2, PRKAG1, PRKAG2, PRKAG3, PARP2, PPARGC1A

Small molecules: Malate, Oxaloacetate, NAD+

This is the pathway: Age-related macular degeneration
Pan troglodytes pathway, WikiPathways WP5526
This pathway was inferred from Homo sapiens pathway WP5526.gpml (WP5526_r140860) with a 94.0% conversion rate.
Classified as: age related macular degeneration; retinal pigment epithelial cell

Age-related macular degeneration (AMD) is a leading cause of vision impairment in individuals aged 55 and older in the Western world.  This diagram shows metabolic pathway crosstalk in AMD. 


In AMD, the upregulation of PARP2 expression leads to the downregulation of SIRT1. The depletion of SIRT1, a NAD+-dependent deacetylase, causes acetylation and inactivation of PGC-1α. Reduced SIRT1 levels activate the TORC1 complex in AMD, which inhibits autophagy through phosphorylation-mediated suppression of Atg13 and ULK1. Additionally, activated mTOR enhances glycolysis. MAPK3 expression is reduced in AMD RPE cells, which can result in increased PMAIP1 mRNA levels, leading to higher NOXA protein expression. NOXA promotes changes in the mitochondrial membrane and the release of apoptogenic proteins. MDH1, a key gene in energy metabolism, is upregulated in AMD RPE cells. This cytosolic enzyme plays an essential role in the malate-aspartate shuttle, allowing malate to pass through the mitochondrial membrane, and facilitates the NAD/NADH-dependent reversible oxidation of oxaloacetate to malate. In AMD RPE cells, reduced AMPK activity may disrupt both catabolic and anabolic processes, further downregulating PGC-1α and SIRT1.


Inspired by Figure 7 in Zhang et al. (2020).

Linked pathways: Mitochondrion organization and biogenesis; Lipid degeneration; Autophagy; Ribosome biogenesis and assembly; Glycolysis; Mitochondrial damage; Apoptosis
Diagram labels: Legend; Indirect regulation; Bold; Upregulated in AMD vs. normal; Italic; Downregulated in AMD vs. normal; mTORC1; Retinal pigment epithelial cell; AMPK; Nucleus
Notes on components:
- PPARGC1A: "PGC1a" in source
References:
- Zhang M et al. (2020) Dysregulated metabolic pathways in age-related macular degeneration. Sci Rep. PMID 32051464